Gravity sensing and statolith sedimentation

Organism: Corymbia citriodora
Source: Plant Reactome R-CCI-9924494; GO: gravitropism (GO:0009630)

Inferred computationally, by protein orthology, from the curated rice pathway; names of forms and residue numbers follow that pathway's proteins.

Part of: Root gravitropism; Shoot gravitropism: development, growth, and architecture of shoot in response to gravity

Steps (the source gives no order; links and order are inferred where one step's product is used by another):

Reaction 1: PIN2 [endosome] PIN2 [plasma membrane]
Inputs: PIN2 (gene-BT93_C0053) [endosome]
Outputs: gene-BT93_C0053 [plasma membrane]
Activated by: Homologues of VLN2 [cytosol]
Where:
  Homologues of VLN2 = any of VLN2 (gene-BT93_L4945), VLN2 (gene-BT93_A2057)
Next: step 2

Reaction 2: Auxin efflux transport (plasma membrane)
Inputs: IAA(-) [cytosol]
Outputs: IAA(-) [periplasmic space]
Enzyme or catalyst: gene-BT93_C0053 [plasma membrane]
Where:
  IAA(-) = indole-3-acetate
Follows, from another pathway: Polar auxin transport

Genes (3): gene-BT93_A2057, gene-BT93_C0053, gene-BT93_L4945